Organism: Oryza meridionalis
Source: OmeridionalisCyc enzyme list, placed on PMN pathways by enzyme name (computationally predicted pathway/genome database)

Reactions in order:
1. α-D-glucose 6-phosphate <=> β-D-glucose 6-phosphate (EC 5.1.3.15; spontaneous)
   enzyme: D-glucose 6-phosphate 1-epimerase, encoded by OMERI01G22990, OMERI03G18190, OMERI08G07110, OMERI03G30350, OMERI04G20030, OMERI04G23480, OMERI02G06710
2. UDP-α-D-glucose + diphosphate <=> α-D-glucopyranose 1-phosphate + UTP + H+ (EC 2.7.7.64, 2.7.7.9)
   no enzyme is linked to this step in the database
3. β-D-fructofuranose 6-phosphate <=> α-D-glucose 6-phosphate (EC 5.3.1.9)
   enzyme: glucose-6-phosphate isomerase, encoded by OMERI06G11480, OMERI06G24040, OMERI03G33150, OMERI09G10340
4. D-glucopyranose 6-phosphate <=> α-D-glucopyranose 1-phosphate (EC 5.4.2.2)
   enzyme: phosphoglucomutase, encoded by OMERI06G16280, OMERI07G10090, OMERI03G28380, OMERI10G03690
5. H+ + α-D-glucopyranose 1-phosphate + ATP => ADP-α-D-glucose + diphosphate (EC 2.7.7.27)
   enzyme: glucose-1-phosphate adenylyltransferase, encoded by OMERI05G23130, OMERI01G21840, OMERI07G06990, OMERI03G29830, OMERI09G03640
6. ADP-α-D-glucose + a (1→4)-α-D-glucan => ADP + a (1→4)-α-D-glucan (EC 2.4.1.21)
   enzyme: glycogen synthase, encoded by OMERI06G04610, OMERI06G09850, OMERI07G06910, OMERI01G26630, OMERI08G05080, OMERI01G26980, OMERI04G07060, OMERI04G21470, OMERI04G21490, OMERI02G34570
7. a (1→4)-α-D-glucan => a (1,6)-α-D-glucosyl-(1,4)-α-glucan (EC 2.4.1.18)
   enzyme: 1,4-alpha-glucan branching enzyme, encoded by OMERI06G27930, OMERI02G18870, OMERI04G10300
8. n (1,6)-α-D-glucosyl-(1,4)-α-glucan + n H2O => n maltooligosaccharide + n (1,6)-α-D-glucosyl-(1,4)-α-glucan (EC 3.2.1.68)
   enzyme: Isoamylase, encoded by OMERI03G06420, OMERI01G19300, OMERI02G01830
9. n (1,6)-α-D-glucosyl-(1,4)-α-glucan => n amylopectin (location: chloroplast stroma)
   no enzyme is linked to this step in the database
10. ADP-α-D-glucose + n (1→4)-α-D-glucan => ADP + n α-amylose (EC 2.4.1.242)
   no enzyme is linked to this step in the database
   follows step 6
11. n α-amylose => n amylopectin (EC 2.4.1.18)
   no enzyme is linked to this step in the database
12. n amylopectin + α-amylose => n starch
   no enzyme is linked to this step in the database
   follows step 10, 9
13. sucrose + H2O => β-D-fructofuranose + D-glucopyranose (EC 3.2.1.26, 3.2.1.48)
   no enzyme is linked to this step in the database
14. D-glucopyranose + ATP => D-glucopyranose 6-phosphate + ADP + H+ (EC 2.7.1.1, 2.7.1.2)
   enzyme: hexokinase, encoded by OMERI05G21240, OMERI06G09100, OMERI07G05150, OMERI01G06040, OMERI01G27110, OMERI08G07530, OMERI01G40380, OMERI05G12740
15. β-D-fructofuranose + ATP => H+ + β-D-fructofuranose 6-phosphate + ADP (EC 2.7.1.4)
   enzyme: fructokinase, encoded by OMERI06G10020, OMERI03G23300, OMERI01G34400, OMERI01G37290
   follows step 13

Genes (48): OMERI01G22990, OMERI03G18190, OMERI08G07110, OMERI03G30350, OMERI04G20030, OMERI04G23480, OMERI02G06710, OMERI06G11480, OMERI06G24040, OMERI03G33150, OMERI09G10340, OMERI06G16280, OMERI07G10090, OMERI03G28380, OMERI10G03690, OMERI05G23130, OMERI01G21840, OMERI07G06990, OMERI03G29830, OMERI09G03640, OMERI06G04610, OMERI06G09850, OMERI07G06910, OMERI01G26630, OMERI08G05080, OMERI01G26980, OMERI04G07060, OMERI04G21470, OMERI04G21490, OMERI02G34570, OMERI06G27930, OMERI02G18870, OMERI04G10300, OMERI03G06420, OMERI01G19300, OMERI02G01830, OMERI05G21240, OMERI06G09100, OMERI07G05150, OMERI01G06040, OMERI01G27110, OMERI08G07530, OMERI01G40380, OMERI05G12740, OMERI06G10020, OMERI03G23300, OMERI01G34400, OMERI01G37290

This is the pathway superpathway of sucrose and starch metabolism I (non-photosynthetic tissue)

Identifier: PWYQT-4466
Sub-pathways: starch biosynthesis; sucrose degradation III (sucrose invertase)
Evidence in the reference record: computational
